Organism: Kutzneria viridogrisea DSM 43870. Proteins placed by automatic annotation (unreviewed entries).

Member: phosphoenolpyruvate guanylyltransferase (EC 2.7.7.105). Genes: fbiD (KALB_7396, W5WHT0)
  phosphoenolpyruvate + GTP + H(+) = enolpyruvoyl-2-diphospho-5'-guanosine + diphosphate [RHEA:30519]

Pathway: coenzyme F420 biosynthesis (cofactor biosynthesis) in Kutzneria viridogrisea DSM 43870.
